D-Glutamine and D-glutamate metabolism in Tsukamurella sputi
Subsystem of 2591848.3 (emmamglass/ProbioticsAndWomensHealth), a genome-scale metabolic model of Tsukamurella sputi. It holds 4 reactions and 5 genes.
The model file names no subsystems; reactions are grouped by the subsystem or pathway that their identifiers have in BiGG, VMH, KEGG or MetaCyc, so a group may be only a fragment of its pathway.
Gene identifiers with a prefix, such as tsm:ASU32_02410, appear to be sequence matches in KEGG and can belong to other species.

1. D-Glutamine amidohydrolase, EC 3.5.1.2, 3.5.1.35, 3.5.1.38
   D-Glutamine + H2O → D-Glutamate + NH3  (cytosol)
   Genes: tsm:ASU32_02410

2. Glutamate Racemase, EC 5.1.1.3
   L-Glutamate ⇌ D-Glutamate  (cytosol)
   Genes: tsm:ASU32_01060 or pall:UYA_05080

3. UDP-N-acetylmuramoyl-L-alanine:D-glutamate ligase(ADP-forming), EC 6.3.2.9
   UDP-N-acetylmuramoyl-L-alanine + ATP + D-Glutamate → UDP-N-acetylmuramoyl-L-alanyl-D-glutamate + ADP + Phosphate + H+  (cytosol)
   Genes: tsm:ASU32_14545

4. UDP-N-acetylmuramate:L-alanine ligase (ADP-forming), EC 6.3.2.8
   UDP-MurNAc + ATP + L-Alanine → ADP + Phosphate + H+ + UDP-N-acetylmuramoyl-L-alanine  (cytosol)
   Genes: tsm:ASU32_14530